Organism: Solanum lycopersicum
Source: MapMan bin assignment (MapMan store resource 539)

Receptor component GET2 (2):
- LOC101255319 (uncharacterized LOC101255319)
- Solyc03g120180

Component GET3 (3):
- LOC101249310 (ATPase GET3A)
- LOC101266070 (ATPase GET3A)
- Solyc05g050490

Receptor component GET1 (2):
- LOC101252673 (protein GET1-like)
- LOC101256829 (protein GET1)

GET4-GET5 scaffold subcomplex (3):
- LOC101255862 (protein GET4)
- LOC101245907 (small glutamine-rich tetratricopeptide repeat-containing protein 2)
- LOC101262234 (protein GET4)

MapMan bin: Protein translocation > endoplasmic reticulum > GET post-translational insertion system
Identifier: 23.3.2
Parent bin: Protein translocation > endoplasmic reticulum
Child terms with annotated genes: Protein translocation > endoplasmic reticulum > GET post-translational insertion system > receptor component GET2 (2); Protein translocation > endoplasmic reticulum > GET post-translational insertion system > component GET3 (3); Protein translocation > endoplasmic reticulum > GET post-translational insertion system > receptor component GET1 (2); Protein translocation > endoplasmic reticulum > GET post-translational insertion system > GET4-GET5 scaffold subcomplex (3)
